L-phenylalanine biosynthesis in Candidatus Formimonas warabiya

Class: Amino-acid biosynthesis. Proteins placed by automatic annotation (unreviewed entries).

Sub-pathway: phenylpyruvate from prephenate
Step 1 of 1: prephenate dehydratase (EC 4.2.1.51). Genes: pheA (DCMF_10740, A0A3G1KRS0)
  prephenate + H(+) = 3-phenylpyruvate + CO2 + H2O [RHEA:21648]
